TCA cycle, glyoxylate bypass in Zobellella denitrificans F13-1

Genome GCF_002407485.1 (Gammaproteobacteria); 2 of 2 orthologous groups present.

- AceA, Isocitrate lyase (COG2224; EC 4.1.3.1): AN401_RS13460 (WP_094039226.1, 532 aa)
- AceB, Malate synthase (COG2225; EC 2.3.3.9): AN401_RS06415 (WP_096778833.1, 723 aa)
